Peptidoglycan recycling in Sinorhizobium americanum

Class: Cell wall biogenesis. Proteins placed by automatic annotation (unreviewed entries).

Member: anhydro-N-acetylmuramic acid kinase (EC 2.7.1.170). Genes: anmK (SAMCFNEI73_Ch1923, A0A1L3LM78)
  1,6-anhydro-N-acetyl-beta-muramate + ATP + H2O = N-acetyl-D-muramate 6-phosphate + ADP + H(+) [RHEA:24952]
